Starch and sucrose metabolism in Paraclostridium bifermentans SU1074NT
Subsystem of AGORA2 Paraclostridium bifermentans SU1074NT, a genome-scale metabolic model of Paraclostridium bifermentans SU1074NT, version 2.01. It holds 9 reactions and 8 genes.
Reactions are grouped by the subsystem they have in other AGORA2 strains.

- cellobiose + Water => 2 D-glucose in the cytoplasm. 1,4-beta-D-Glucan glucohydrolase (EC 3.2.1.21), encoded by Paraclostridium_bifermentans_SU1074NT__.RAST.CDS.2358 or Paraclostridium_bifermentans_SU1074NT__.RAST.CDS.955.
- Water + alpha-Methyl-D-glucoside <=> D-glucose + methanol in the cytoplasm. beta-glucosidase (methyl-alpha-D-glucoside) (EC 3.2.1.21), encoded by Paraclostridium_bifermentans_SU1074NT__.RAST.CDS.2358 or Paraclostridium_bifermentans_SU1074NT__.RAST.CDS.955.
- Water + beta-Methylglucoside <=> D-glucose + methanol in the cytoplasm. beta-glucosidase (EC 3.2.1.21), encoded by Paraclostridium_bifermentans_SU1074NT__.RAST.CDS.2358 or Paraclostridium_bifermentans_SU1074NT__.RAST.CDS.955.
- ADP alpha-D-glucoside(2-) => ADP + Glycogen + proton in the cytoplasm. glycogen synthase (ADPGlc) (EC 2.4.1.21), encoded by Paraclostridium_bifermentans_SU1074NT__.RAST.CDS.3311.
- Glycogen + hydrogenphosphate => D-Glucose 1-phosphate in the cytoplasm. glycogen phosphorylase, encoded by Paraclostridium_bifermentans_SU1074NT__.RAST.CDS.3310.
- CTP + D-Glucose 1-phosphate + proton <=> CDPglucose + Diphosphate in the cytoplasm. Glucose-1-phosphate cytidylyltransferase (EC 2.7.7.33), encoded by Paraclostridium_bifermentans_SU1074NT__.RAST.CDS.1861.
- Water + Maltose => 2 D-glucose in the cytoplasm. Alpha-Glucosidase (EC 3.2.1.20), encoded by Paraclostridium_bifermentans_SU1074NT__.RAST.CDS.2355 or Paraclostridium_bifermentans_SU1074NT__.RAST.CDS.234.
- Water + Maltose 6-phosphate => D-Glucose 6-phosphate + D-glucose in the cytoplasm. maltose-6-phosphate hydrolase (EC 3.2.1.122), no gene assigned.
- Acetyl-CoA + Maltose <=> Acetyl-maltose + Coenzyme A in the cytoplasm. maltose O-acetyltransferase (EC 2.3.1.79), encoded by Paraclostridium_bifermentans_SU1074NT__.RAST.CDS.235.

Genes: Paraclostridium_bifermentans_SU1074NT__.RAST.CDS.2358, Paraclostridium_bifermentans_SU1074NT__.RAST.CDS.955, Paraclostridium_bifermentans_SU1074NT__.RAST.CDS.1861, Paraclostridium_bifermentans_SU1074NT__.RAST.CDS.3310, Paraclostridium_bifermentans_SU1074NT__.RAST.CDS.3311, Paraclostridium_bifermentans_SU1074NT__.RAST.CDS.2355, Paraclostridium_bifermentans_SU1074NT__.RAST.CDS.234, Paraclostridium_bifermentans_SU1074NT__.RAST.CDS.235